Glycolysis in Okibacterium fritillariae

Class: Carbohydrate degradation. Proteins placed by automatic annotation (unreviewed entries).

Sub-pathway: D-glyceraldehyde 3-phosphate and glycerone phosphate from D-glucose
Step 3 of 4: 6-phosphofructokinase (EC 2.7.1.11). Genes: pfkA (SAMN06309945_2373, A0A1T5KLD0)
  beta-D-fructose 6-phosphate + ATP = beta-D-fructose 1,6-bisphosphate + ADP + H(+) [RHEA:16109]
Step 4 of 4: fructose-bisphosphate aldolase (EC 4.1.2.13). Genes: SAMN06309945_1081 (A0A1T5J020)
  beta-D-fructose 1,6-bisphosphate = D-glyceraldehyde 3-phosphate + dihydroxyacetone phosphate [RHEA:14729]

Sub-pathway: D-glyceraldehyde 3-phosphate from glycerone phosphate
Step 1 of 1: triose-phosphate isomerase (EC 5.3.1.1). Genes: tpiA (SAMN06309945_1600, A0A1T5JIK9)
  D-glyceraldehyde 3-phosphate = dihydroxyacetone phosphate [RHEA:18585]

Sub-pathway: pyruvate from D-glyceraldehyde 3-phosphate
Step 2 of 5: phosphoglycerate kinase (EC 2.7.2.3). Genes: pgk (SAMN06309945_1599, A0A1T5JIJ6)
  (2R)-3-phosphoglycerate + ATP = (2R)-3-phospho-glyceroyl phosphate + ADP [RHEA:14801]
Step 3 of 5: phosphoglycerate mutase (2,3-diphosphoglycerate-dependent) (EC 5.4.2.11); phosphoglycerate mutase (2,3-diphosphoglycerate-independent) (EC 5.4.2.12). Genes: gpmA (SAMN06309945_0890, A0A1T5IVA5)
  (2R)-2-phosphoglycerate = (2R)-3-phosphoglycerate [RHEA:15901]
Step 4 of 5: phosphopyruvate hydratase (EC 4.2.1.11). Genes: eno (SAMN06309945_1037, A0A1T5IZK3)
  (2R)-2-phosphoglycerate = phosphoenolpyruvate + H2O [RHEA:10164]
Step 5 of 5: pyruvate kinase (EC 2.7.1.40). Genes: SAMN06309945_1580 (A0A1T5JIZ9)
  pyruvate + ATP = phosphoenolpyruvate + ADP + H(+) [RHEA:18157]

Not placed at a step:
Other members. Genes: pgi (SAMN06309945_1607, A0A1T5JJF4)
